Organism: Desulfovibrio subterraneus. Proteins placed by automatic annotation (unreviewed entries).

Sub-pathway: L-homocysteine from S-adenosyl-L-homocysteine
Step 1 of 1: adenosylhomocysteinase (EC 3.13.2.1). Genes: ahcY (DSM101010T_08740, A0A7J0BFP5)
  S-adenosyl-L-homocysteine + H2O = L-homocysteine + adenosine [RHEA:21708]

Pathway: L-homocysteine biosynthesis (amino-acid biosynthesis) in Desulfovibrio subterraneus.
